# Tyrosine metabolism - Campylobacter devanensis
KEGG pathway cdev00350
Organism: Campylobacter devanensis (Prokaryotes > Bacteria > Campylobacterota > Campylobacter)
Projected from a reference pathway through KEGG orthologs, so not all of it need apply to this organism.
Class: Metabolism > Amino acid metabolism

Reactions
- L-Tyrosine <=> 3-(4-Hydroxyphenyl)pyruvate. L-Tyrosine + 2-Oxoglutarate <=> 3-(4-Hydroxyphenyl)pyruvate + L-Glutamate (R00734, EC 2.6.1.1, 2.6.1.9). Catalysed by aspartate aminotransferase: aspB (CIGN_0951); histidinol-phosphate aminotransferase: hisC (CIGN_1251).
